L-lysine biosynthesis VI

Organism: Spirodela polyrhiza
Source: SpirodelaCyc enzyme list, placed on PMN pathways by enzyme name (computationally predicted pathway/genome database)

Steps:
1. L-aspartate + ATP => L-aspartyl-4-phosphate + ADP (EC 2.7.2.4; ASPARTATEKIN-RXN)
   enzyme: aspartate kinase, encoded by SPIPO4G0062200, SPIPO26G0008900
2. L-aspartyl-4-phosphate + NADPH + H+ <=> L-aspartate 4-semialdehyde + phosphate + NADP+ (EC 1.2.1.11; ASPARTATE-SEMIALDEHYDE-DEHYDROGENASE-RXN)
   enzyme: aspartate-semialdehyde dehydrogenase, encoded by SPIPO19G0024600
3. pyruvate + L-aspartate 4-semialdehyde => (2S,4S)-4-hydroxy-2,3,4,5-tetrahydrodipicolinate + H2O + H+ (EC 4.3.3.7; DIHYDRODIPICSYN-RXN)
   enzyme: 4-hydroxy-tetrahydrodipicolinate synthase, encoded by SPIPO14G0040500
4. (2S,4S)-4-hydroxy-2,3,4,5-tetrahydrodipicolinate + NAD(P)H + H+ => (S)-2,3,4,5-tetrahydrodipicolinate + NAD(P)+ + H2O (EC 1.17.1.8; RXN-14014)
   enzyme: 4-hydroxy-tetrahydrodipicolinate reductase, encoded by SPIPO3G0087300, SPIPO1G0097300
5. (S)-2,3,4,5-tetrahydrodipicolinate + L-glutamate + H2O + H+ <=> L,L-diaminopimelate + 2-oxoglutarate (EC 2.6.1.83; RXN-7737)
   enzyme: L,L-diaminopimelate aminotransferase, encoded by SPIPO20G0030100, SPIPO3G0089200
6. L,L-diaminopimelate => meso-diaminopimelate (EC 5.1.1.7; DIAMINOPIMEPIM-RXN)
   enzyme: diaminopimelate epimerase, encoded by SPIPO23G0024900
7. meso-diaminopimelate + H+ => L-lysine + CO2 (EC 4.1.1.20; DIAMINOPIMDECARB-RXN)
   enzyme: diaminopimelate decarboxylase, encoded by SPIPO8G0054200

Genes (10): SPIPO4G0062200, SPIPO26G0008900, SPIPO19G0024600, SPIPO14G0040500, SPIPO3G0087300, SPIPO1G0097300, SPIPO20G0030100, SPIPO3G0089200, SPIPO23G0024900, SPIPO8G0054200

Identifier: PWY-5097
Pathway class: L-lysine Biosynthesis
Part of: superpathway of L-lysine, L-threonine and L-methionine biosynthesis II
Evidence in the reference record: computational

Summary (from the reference record of this pathway):
Lysine biosynthesis in plants was thought to be identical to the prokaryotic DAP (diaminopimelate) pathway that uses N-succinylated intermediates [PMID 15652176] (See L-lysine biosynthesis I in MetaCyc). However the Arabidopsis genome does not contain a tetrahydrodipicolinate succinylase homolog catalyzing reaction EC 2.3.1.117. Further more, the Arabidopsis homologs of N-succinyldiaminopimelate-aminotransferase and N-succinyl-L-diaminopimelate desuccinylase, catalyzing the consequent steps 2.6.1.17 and 3.5.1.18, respectively, are not likely to function in lysine biosynthesis[PMID 15652176]. It suggested that plants may synthesize lysine via an enzyme that by pass the three reactions by directly converting tetrahydrodipicolinate to L,L-diaminopimelate. An recent article by Hudson and colleagues [PMID 16361515] indeed demonstrated that Arabidopsis has an functional L,L-diaminopimelate aminotransferase that fulfills the catalytic activity. In addition, this enzymatic activity was detected in several other plant species including soybean, spinach, and moss (P. patens) [PMID 16361515]. The Arabidopsis enzyme catalyzes a reversible reaction. Although the forward reaction towards lysine biosynthesis is unfavorable, the enzyme was shown to be involved in lysine biosynthesis under physiological conditions by functional complementation of the E.coli lysine biosynthesis double mutant of dapD and dapE. The first committed enzyme of lysine biosynthesis, dihydrodipicolinate synthase, is feedback regulated by lysine[PMID 8000011]. Its catalyzed reaction is the rate-limiting step for lysine biosynthesis. L,L-diaminopimelate aminotransferase may impose another regulation point of lysine biosynthesis. Using maize cultured embryo cells, it was shown that the overall rate of lysine synthesis is in the same range of the forward reaction catalyzed by L,L-diaminopimelate aminotransferase [PMID 16361515]. Lysine biosynthesis occurs within chloroplasts. No evidence exists for extra plastidic location of the pathway [PMID 15652176]. General Background Several pathways have been recognized in bacteria, most algae, fungi and higher plants for the biosynthesis of lysine. They are divided into two groups - the diaminopimelate (DAP) pathways, and the L-2-aminoadipate (AAA) pathways. In the pathways that belong to the DAP group, lysine is produced from aspartate (along with methionine, threonine and isoleucine). All of these pathways share the upper segments, which include the four steps required for conversion of L-aspartate to (S)-2,3,4,5-tetrahydrodipicolinate. They also share the last step, which is the conversion of the intermediate meso-diaminopimelate (D,L-DAP, or meso-DAP) to lysine. However, these pathways differ in the routes leading from (S)-2,3,4,5-tetrahydrodipicolinate to meso-diaminopimelate. The four variations include: (I) the succinylase variant (see L-lysine biosynthesis I), which involves succinylated intermediates. In this route (S)-2,3,4,5-tetrahydrodipicolinate is coverted to meso-diaminopimelate in four enzymatic steps. (II) the acetylase variant (see L-lysine biosynthesis II), which involves acetylated intermediates. This route also involves four enzymatic steps for the conversion of (S)-2,3,4,5-tetrahydrodipicolinate to meso-diaminopimelate. (III) the dehydrogenase variant (see L-lysine biosynthesis III), in which (S)-2,3,4,5-tetrahydrodipicolinate is converted to meso-diaminopimelate in a single enzymatic step. (IV) the diaminopimelate-aminotransferase variant (see L-lysine biosynthesis VI), in which (S)-2,3,4,5-tetrahydrodipicolinate is converted to meso-diaminopimelate in two steps. (VI) the L,L-diaminopimelate aminotransferase variant (this pathway), in which (S)-2,3,4,5-tetrahydrodipicolinate is converted to L,L-diaminopimelate in a single step. In addition to lysine, the pathways in this group also produce meso-DAP, which is an important metabolite on its own (for example, as a constituent of bacterial cell wall peptidoglycan). The two other pathways belong to the L-2-aminoadipate group. They are found in organisms that have no requirement for meso-DAP, as it is not a component of their cell walls. These pathways also share the first segments, leading to the synthesis of the intermediate α-aminoadipate. However, in yeast and fungi, as well as Euglena, the pathway continues with the key enzyme α-aminoadipate reductase, leading to the intermediate saccharopine (see L-lysine biosynthesis IV), while in prokaryotes the pathway continues in a path similar to bacterial arginine biosynthesis (see L-lysine biosynthesis V). Most of the bacteria which have been investigated in detail appear to utilize only one of these pathways [PMID 1906065]. A few exceptions include Paenibacillus macerans, in which variants (II) and (III) seem to coexist, and Corynebacterium glutamicum, in which variant (I) and (III) coexist [PMID 1906065]. Lysine is one of the 10 essential amino acids that mammals are unable to synthesize, and must therefore acquire in their diets.
